Pyridoxine 5'-phosphate biosynthesis in Ruegeria arenilitoris

Class: Cofactor biosynthesis. Proteins placed by automatic annotation (unreviewed entries).

Sub-pathway: pyridoxine 5'-phosphate from D-erythrose 4-phosphate
Step 4 of 5: 4-hydroxythreonine-4-phosphate dehydrogenase (EC 1.1.1.262). Genes: pdxA1 (RUA8715_00761, A0A238JXW5)
  4-(phosphooxy)-L-threonine + NAD(+) = 3-amino-2-oxopropyl phosphate + CO2 + NADH [RHEA:32275]
Step 5 of 5: pyridoxine 5'-phosphate synthase (EC 2.6.99.2). Genes: pdxJ (RUA8715_03690, A0A238L2I3)
  3-amino-2-oxopropyl phosphate + 1-deoxy-D-xylulose 5-phosphate = pyridoxine 5'-phosphate + phosphate + 2 H2O + H(+) [RHEA:15265]
